L-methionine biosynthesis via salvage pathway in Xylaria flabelliformis

Class: Amino-acid biosynthesis. Proteins placed by automatic annotation (unreviewed entries).

Sub-pathway: S-methyl-5-thio-alpha-D-ribose 1-phosphate from S-methyl-5'-thioadenosine (phosphorylase route)
Step 1 of 1: S-methyl-5'-thioadenosine phosphorylase (EC 2.4.2.28). Genes: FHL15_006700 (A0A553HWH8)
  S-methyl-5'-thioadenosine + phosphate = 5-(methylsulfanyl)-alpha-D-ribose 1-phosphate + adenine [RHEA:11852]

Sub-pathway: L-methionine from S-methyl-5-thio-alpha-D-ribose 1-phosphate
Step 1 of 6: S-methyl-5-thioribose-1-phosphate isomerase (EC 5.3.1.23). Genes: MRI1 (FHL15_001284, A0A553ICZ6)
  5-(methylsulfanyl)-alpha-D-ribose 1-phosphate = 5-(methylsulfanyl)-D-ribulose 1-phosphate [RHEA:19989]
Step 2 of 6: methylthioribulose 1-phosphate dehydratase (EC 4.2.1.109). Genes: MDE1 (FHL15_000783, A0A553ID64)
  5-(methylsulfanyl)-D-ribulose 1-phosphate = 5-methylsulfanyl-2,3-dioxopentyl phosphate + H2O [RHEA:15549]
Step 3 of 6: acireductone synthase (EC 3.1.3.77). Genes: UTR4 (FHL15_007800, A0A553HTV7)
  5-methylsulfanyl-2,3-dioxopentyl phosphate + H2O = 1,2-dihydroxy-5-(methylsulfanyl)pent-1-en-3-one + phosphate [RHEA:21700]
Step 5 of 6: acireductone dioxygenase (Ni(2+)-requiring) (EC 1.13.11.53); acireductone dioxygenase (Fe(2+)-requiring) (EC 1.13.11.54). Genes: ADI1 (FHL15_006603, A0A553HWV8)
  1,2-dihydroxy-5-(methylsulfanyl)pent-1-en-3-one + O2 = 3-(methylsulfanyl)propanoate + CO + formate + 2 H(+) [RHEA:14161]
  1,2-dihydroxy-5-(methylsulfanyl)pent-1-en-3-one + O2 = 4-methylsulfanyl-2-oxobutanoate + formate + 2 H(+) [RHEA:24504]
